FoxO signaling pathway - Phalacrocorax aristotelis (European shag)
KEGG pathway parx04068
Organism: Phalacrocorax aristotelis (European shag) (Eukaryotes > Animals > Birds > other Neoaves)
The steps and any description are KEGG's general ones. This genome's genes are matched to them by orthology.
Only part of this genome's gene assignments is listed here.
Class: Environmental Information Processing > Signal transduction

## Interactions and regulation (reference wiring, genes placed by orthology)
- Key: -> activation, -| inhibition, => induced expression, =| repressed expression, --- binding, -+- dissociation, ..> indirect effect, -/- lost interaction, ... state change.
- TGFB2/TGFB3 -> TGFBR1/TGFBR2/142057271 [TGFBR2]
- TGFBR1/TGFBR2/142057271 [TGFBR2] -> SMAD3
- ADP -> STK11
- STK11 -> PRKAA1 group (PRKAA1, PRKAA2, PRKAB2, PRKAB1, PRKAG1, PRKAG2, PRKAG3); FOXO1 group (FOXO1, FOXO3, FOXO4, FOXO6) (phosphorylation)
- PRKAA1 group -> FOXO1 group (phosphorylation)
- AMP -> STK11
- SMAD4/142048453 [SMAD4] -> SMAD3
- MAPK10/MAPK9/MAPK8 -> FOXO1 group (phosphorylation)
- STK4 -> FOXO1 group (phosphorylation)
- NLK -| FOXO1 group (phosphorylation)
- IGF1 -> IGF1R
- IGF1R -> IRS1/IRS2/IRS4
- IRS1/IRS2/IRS4 -> PIK3CA group (PIK3CA, PIK3CB, PIK3CD, PIK3R2, PIK3R1, PIK3R3)
- PIK3CA group -> Phosphatidylinositol-3,4,5-trisphosphate
- Phosphatidylinositol-3,4,5-trisphosphate -> PDPK1
- PDPK1 -> CHUK/IKBKB; AKT2/AKT3/AKT1; SGK2/SGK3/142054744 [SGK1] (phosphorylation)
- SGK2/SGK3/142054744 [SGK1] -| FOXO1 group (phosphorylation)
- AKT2/AKT3/AKT1 -> CHUK/IKBKB (phosphorylation)
- AKT2/AKT3/AKT1 -| FOXO1 group (phosphorylation)
- CHUK/IKBKB -| FOXO1 group (phosphorylation)
- CHUK/IKBKB -| PTEN
- PTEN -| Phosphatidylinositol-3,4,5-trisphosphate (dephosphorylation)
- INS -> INSR
- INSR -> IRS1/IRS2/IRS4
- HOMER3 group (HOMER3, HOMER1, HOMER2, 142049403 [HOMER], 142049591 [HOMER]) -> PIK3CA group (indirect effect)
- SETD7 -| FOXO1 group (methylation)
- IL6 -> STAT3 (indirect effect)
- STAT3 -> FOXO1 group
- IL10 -> STAT3 (indirect effect)
- MAPK11 group (MAPK11, MAPK12, MAPK13, MAPK14) -> FOXO1 group (phosphorylation)
- CDK2 -| FOXO1 group (phosphorylation)
- USP7 -| FOXO1 group
- FOXO1 group => CCNB1/CCNB2/CCNB3; CCND1/CCND2; CDKN1A/142065628 [CDKN1A]; CDKN1B; PLK1 group (PLK1, PLK2, PLK3, PLK4); GADD45B/GADD45G/GADD45A; FASLG; BCL2L11; TNFSF10; BNIP3; ATG12; GABARAPL2/GABARAPL1; CAT; SOD2; ATM; PCK1; G6PC2/G6PC3/G6PC1; IL7R; KLF2; S1PR1/S1PR4; RAG1/RAG2; FBXO32/FBXO25
- EGF -> EGFR
- EGFR -> GRB2
- GRB2 -> SOS1/SOS2
- SOS1/SOS2 -> HRAS/KRAS/NRAS
- HRAS/KRAS/NRAS -> BRAF/RAF1
- BRAF/RAF1 -> MAP2K1/MAP2K2 (phosphorylation)
- MAP2K1/MAP2K2 -> MAPK1 (phosphorylation)
- MAPK1 -| FOXO1 group (phosphorylation)

## Genes
- PIK3CA (142059609): phosphatidylinositol-4,5-bisphosphate 3-kinase catalytic subunit alpha/beta/delta [K00922; EC 2.7.1.153]
- PIK3CB (142059935): phosphatidylinositol-4,5-bisphosphate 3-kinase catalytic subunit alpha/beta/delta [K00922; EC 2.7.1.153]
- PIK3CD (142066509): phosphatidylinositol-4,5-bisphosphate 3-kinase catalytic subunit alpha/beta/delta [K00922; EC 2.7.1.153]
- G6PC2 (142057417): glucose-6-phosphatase [K01084; EC 3.1.3.9]
- G6PC3 (142068027): glucose-6-phosphatase [K01084; EC 3.1.3.9]
- G6PC1 (142068080): glucose-6-phosphatase [K01084; EC 3.1.3.9]
- PTEN (142064622): phosphatidylinositol-3,4,5-trisphosphate 3-phosphatase and dual-specificity protein phosphatase PTEN [K01110; EC 3.1.3.16, 3.1.3.48, 3.1.3.67]
- PCK1 (142064113): phosphoenolpyruvate carboxykinase (GTP) [K01596; EC 4.1.1.32]
- CDK2 (142048661): cyclin-dependent kinase 2 [K02206; EC 2.7.11.22]
- PIK3R2 (142049233): phosphoinositide-3-kinase regulatory subunit alpha/beta/delta [K02649]
- PIK3R1 (142050821): phosphoinositide-3-kinase regulatory subunit alpha/beta/delta [K02649]
- PIK3R3 (142059214): phosphoinositide-3-kinase regulatory subunit alpha/beta/delta [K02649]
- HRAS (142057765): GTPase HRas [K02833]
- SOS1 (142055046): son of sevenless [K03099]
- SOS2 (142062221): son of sevenless [K03099]
- CAT (142058006): catalase [K03781; EC 1.11.1.6]
- SKP2 (142050657): F-box and leucine-rich repeat protein 1 (S-phase kinase-associated protein 2) [K03875]
- S1PR1 (142059417): sphingosine 1-phosphate receptor 1 [K04288]
- S1PR4 (142049568): sphingosine 1-phosphate receptor 4 [K04293]
- EGF (142056210): epidermal growth factor [K04357]
- EGFR (142052911): epidermal growth factor receptor [K04361; EC 2.7.10.1]
- GRB2 (142065180): growth factor receptor-bound protein 2 [K04364]
- BRAF (142068003): B-Raf proto-oncogene serine/threonine-protein kinase [K04365; EC 2.7.11.1]
- RAF1 (142058825): RAF proto-oncogene serine/threonine-protein kinase [K04366; EC 2.7.11.1]
- MAP2K1 (142060493): mitogen-activated protein kinase kinase 1 [K04368; EC 2.7.12.2]
- MAP2K2 (142049604): mitogen-activated protein kinase kinase 2 [K04369; EC 2.7.12.2]
- MAPK1 (142065014): mitogen-activated protein kinase 1/3 [K04371; EC 2.7.11.24]
- TGFBR2 (142052738): TGF-beta receptor type-2 [K04388; EC 2.7.11.30]
- 142057271: TGF-beta receptor type-2 [K04388; EC 2.7.11.30]
- FASLG (142058964): tumor necrosis factor ligand superfamily member 6 [K04389]
- GADD45B (142049467): growth arrest and DNA-damage-inducible protein [K04402]
- GADD45G (142050328): growth arrest and DNA-damage-inducible protein [K04402]
- GADD45A (142059057): growth arrest and DNA-damage-inducible protein [K04402]
- STK4 (142064312): serine/threonine kinase 4 [K04411]
- MAPK10 (142056097): mitogen-activated protein kinase 8/9/10 (c-Jun N-terminal kinase) [K04440; EC 2.7.11.24]
- MAPK9 (142061558): mitogen-activated protein kinase 8/9/10 (c-Jun N-terminal kinase) [K04440; EC 2.7.11.24]
- MAPK8 (142063599): mitogen-activated protein kinase 8/9/10 (c-Jun N-terminal kinase) [K04440; EC 2.7.11.24]
- MAPK11 (142051760): p38 MAP kinase [K04441; EC 2.7.11.24]
- MAPK12 (142051761): p38 MAP kinase [K04441; EC 2.7.11.24]
- MAPK13 (142067014): p38 MAP kinase [K04441; EC 2.7.11.24]
- MAPK14 (142067015): p38 MAP kinase [K04441; EC 2.7.11.24]
- AKT2 (142049032): RAC serine/threonine-protein kinase [K04456; EC 2.7.11.1]
- AKT3 (142055430): RAC serine/threonine-protein kinase [K04456; EC 2.7.11.1]
- AKT1 (142062095): RAC serine/threonine-protein kinase [K04456; EC 2.7.11.1]
- CHUK (142064487): inhibitor of nuclear factor kappa-B kinase subunit alpha [K04467; EC 2.7.11.10]
- NLK (142065927): nemo like kinase [K04468; EC 2.7.11.24]
- EP300 (142049887): E1A/CREB-binding protein [K04498; EC 2.3.1.48]
- CREBBP (142062882): E1A/CREB-binding protein [K04498; EC 2.3.1.48]
- 142048453: mothers against decapentaplegic homolog 4 [K04501]
- SMAD4 (142049807): mothers against decapentaplegic homolog 4 [K04501]
- CCND1 (142057984): G1/S-specific cyclin-D1 [K04503]
- INS (142057124): insulin [K04526]
- INSR (142049283): insulin receptor [K04527; EC 2.7.10.1]
- SOD2 (142054865): superoxide dismutase, Fe-Mn family [K04564; EC 1.15.1.1]
- TGFBR1 (142052939): TGF-beta receptor type-1 [K04674; EC 2.7.11.30]
- STAT3 (142067685): signal transducer and activator of transcription 3 [K04692]
- TNFSF10 (142059627): tumor necrosis factor ligand superfamily member 10 [K04721]
- ATM (142052433): serine-protein kinase ATM [K04728; EC 2.7.11.1]
- IL7R (142050141): interleukin 7 receptor [K05072]
- IGF1R (142060443): insulin-like growth factor 1 receptor [K05087; EC 2.7.10.1]
- IL6 (142052637): interleukin 6 [K05405]
- IL10 (142067077): interleukin 10 [K05443]
- IGF1 (142048260): insulin-like growth factor 1 [K05459]
- CCNB1 (142050346): G2/mitotic-specific cyclin-B1 [K05868]
- PDPK1 (142062315): 3-phosphoinositide dependent protein kinase-1 [K06276; EC 2.7.11.1]
- CDKN1B (142065616): cyclin-dependent kinase inhibitor 1B [K06624]
- 142065628: cyclin-dependent kinase inhibitor 1A [K06625]
- CDKN1A (142067188): cyclin-dependent kinase inhibitor 1A [K06625]
- PLK1 (142062340): polo-like kinase 1 [K06631; EC 2.7.11.21]
- MDM2 (142051604): E3 ubiquitin-protein ligase Mdm2 [K06643; EC 2.3.2.27]
- IRS2 (142056255): insulin receptor substrate 2 [K07187]
- IRS4 (142063436): insulin receptor substrate 2 [K07187]
- PRKAA1 (142049935): 5'-AMP-activated protein kinase, catalytic alpha subunit [K07198; EC 2.7.11.31]
- PRKAA2 (142059118): 5'-AMP-activated protein kinase, catalytic alpha subunit [K07198; EC 2.7.11.31]
- PRKAB2 (142058973): 5'-AMP-activated protein kinase, regulatory beta subunit [K07199]
- PRKAB1 (142064815): 5'-AMP-activated protein kinase, regulatory beta subunit [K07199]
- PRKAG1 (142048719): 5'-AMP-activated protein kinase, regulatory gamma subunit [K07200]
- PRKAG2 (142052371): 5'-AMP-activated protein kinase, regulatory gamma subunit [K07200]
- PRKAG3 (142057346): 5'-AMP-activated protein kinase, regulatory gamma subunit [K07200]
- FOXO1 (142053838): forkhead box protein O1 [K07201]
- IKBKB (142048110): inhibitor of nuclear factor kappa-B kinase subunit beta [K07209; EC 2.7.11.10]
- STK11 (142049529): serine/threonine-protein kinase 11 [K07298; EC 2.7.11.1]
- KRAS (142066366): GTPase KRas [K07827]
- NRAS (142067002): GTPase NRas [K07828]
- ATG12 (142050424): ubiquitin-like protein ATG12 [K08336]
- GABARAPL2 (142060792): GABA(A) receptor-associated protein [K08341]
- GABARAPL1 (142065123): GABA(A) receptor-associated protein [K08341]
- PLK2 (142050098): polo-like kinase 2 [K08861; EC 2.7.11.21]
- PLK3 (142059234): polo-like kinase 3 [K08862; EC 2.7.11.21]
- PLK4 (142056057): polo-like kinase 4 [K08863; EC 2.7.11.21]
- FOXG1 (142061807): forkhead box protein G [K09385]
- FOXO3 (142054627): forkhead box protein O3 [K09408]
- CCND2 (142065338): G1/S-specific cyclin-D2 [K10151]
- FBXO32 (142053703): F-box protein 25/32 [K10305]
- FBXO25 (142054394): F-box protein 25/32 [K10305]
- RAG1 (142057122): V(D)J recombination-activating protein 1 [K10628; EC 2.3.2.27]
- RAG2 (142057734): recombination-activating protein 2 [K10988]
- SETD7 (142056176): [histone H3]-lysine4 N-methyltransferase [K11431; EC 2.1.1.364]
- USP7 (142062644): ubiquitin carboxyl-terminal hydrolase 7 [K11838; EC 3.4.19.12]
- FOXO4 (142063298): forkhead box protein O4 [K12358]
- 142054744: serum/glucocorticoid-regulated kinase 1 [K13302; EC 2.7.11.1]
- SGK2 (142064341): serum/glucocorticoid-regulated kinase 2 [K13303; EC 2.7.11.1]
- SGK3 (142053466): serum/glucocorticoid-regulated kinase 3 [K13304; EC 2.7.11.1]
- TGFB2 (142055222): transforming growth factor beta-2 [K13376]
- TGFB3 (142061902): transforming growth factor beta-3 [K13377]
- HOMER3 (142049286): homer [K15010]
- 142049403: homer [K15010]
- 142049591: homer [K15010]
- HOMER1 (142050577): homer [K15010]
- HOMER2 (142060366): homer [K15010]
- BNIP3 (142063755): BCL2/adenovirus E1B 19 kDa protein-interacting protein 3 [K15464]
- IRS1 (142059904): insulin receptor substrate 1 [K16172]
- BCL2L11 (142055560): Bcl-2-like protein 11 [K16341]
- KLF2 (142049413): krueppel-like factor 2 [K17845]
- FOXO6 (142066762): forkhead box protein O6 [K17847]
- CCNB2 (142060271): G2/mitotic-specific cyclin-B2 [K21770]
- CCNB3 (142063084): G2/mitotic-specific cyclin-B3 [K21771]
- SMAD3 (142060500): mothers against decapentaplegic homolog 3 [K23605]
